Valine, leucine and isoleucine degradation in Cricetulus griseus
Subsystem of Cricetulus griseus_GCF_000223135.1.seed (wupeng1998/PEAR), a genome-scale metabolic model of Cricetulus griseus. It holds 23 reactions and 38 genes.
The model file names no subsystems; reactions are grouped by the subsystem or pathway that their identifiers have in BiGG, VMH, KEGG or MetaCyc, so a group may be only a fragment of its pathway.

1. Propanoyl-CoA:carbon-dioxide ligase (ADP-forming) (rxn01355_c0), EC 6.4.1.3
   ATP + Propionyl-CoA + H2CO3 => ADP + Phosphate + H+ + D-methylmalonyl-CoA  (cytosol)
   Genes: XP_003509136.1 or XP_027297017.1 or XP_007647885.1 or XP_016831415.1

2. Methylmalonyl-CoA epimerase (rxn01996_c0), EC 5.1.99.1
   L-methylmalonyl-CoA <=> D-methylmalonyl-CoA  (cytosol)
   Genes: XP_007644340.1 or XP_003505719.1

3. (2S,3S)-3-hydroxy-2-methylbutanoyl-CoA:NAD+ oxidoreductase (rxn02933_c0), EC 1.1.1.178, 1.1.1.35
   NAD + 2-methyl-3-hydroxy-butyryl-CoA <=> NADH + H+ + 2-Methylacetoacetyl-CoA  (cytosol)
   Genes: XP_003504267.1

4. acetyl-CoA:propanoyl-CoA 2-C-acetyltransferase (rxn00676_c0), EC 2.3.1.16, 2.3.1.9
   Acetyl-CoA + Propionyl-CoA <=> CoA + 2-Methylacetoacetyl-CoA  (cytosol)
   Genes: XP_003505876.2 or XP_003497068.1 or XP_003496559.1 or XP_035313932.1 or XP_027294785.1

5. 2-methylpropanoyl-CoA:enzyme N6-(dihydrolipoyl)lysine S-(2-methylpropanoyl)transferase (rxn01925_c0), EC 2.3.1.168
   Dihydrolipoamide + Isobutyryl-CoA <=> CoA + S-(2-Methylpropionyl)-dihydrolipoamide  (cytosol)
   Genes: XP_027241627.1

6. rxn07431 (rxn07431_c0), EC 1.2.4.4
   Lipoamide + 2-Methyl-1-hydroxypropyl-TPP <=> TPP + S-(2-Methylpropionyl)-dihydrolipoamide  (cytosol)
   Genes: (XP_027290743.1 or XP_003500031.2 or XP_027290742.1 or XP_035310124.1 or XP_027290744.1 or XP_035292779.1 or XP_027290741.1) and XP_016835829.2

7. rxn07434 (rxn07434_c0), EC 1.2.4.4
   TPP + H+ + 3MOP => CO2 + 2-Methyl-1-hydroxybutyl-TPP  (cytosol)
   Genes: (XP_027290743.1 or XP_003500031.2 or XP_027290742.1 or XP_035310124.1 or XP_027290744.1 or XP_035292779.1 or XP_027290741.1) and XP_016835829.2

8. rxn07435 (rxn07435_c0), EC 1.2.4.4
   Lipoamide + 2-Methyl-1-hydroxybutyl-TPP <=> TPP + S-(2-Methylbutanoyl)-dihydrolipoamide-E  (cytosol)
   Genes: (XP_027290743.1 or XP_003500031.2 or XP_027290742.1 or XP_035310124.1 or XP_027290744.1 or XP_035292779.1 or XP_027290741.1) and XP_016835829.2

9. rxn07433 (rxn07433_c0), EC 1.2.4.4
   Lipoamide + 3-Methyl-1-hydroxybutyl-TPP <=> TPP + S-(3-Methylbutanoyl)-dihydrolipoamide-E  (cytosol)
   Genes: (XP_027290743.1 or XP_003500031.2 or XP_027290742.1 or XP_035310124.1 or XP_027290744.1 or XP_035292779.1 or XP_027290741.1) and XP_016835829.2

10. rxn07430 (rxn07430_c0), EC 1.2.4.4
   TPP + H+ + 3-Methyl-2-oxobutanoate => CO2 + 2-Methyl-1-hydroxypropyl-TPP  (cytosol)
   Genes: (XP_027290743.1 or XP_003500031.2 or XP_027290742.1 or XP_035310124.1 or XP_027290744.1 or XP_035292779.1 or XP_027290741.1) and XP_016835829.2

11. rxn07432 (rxn07432_c0), EC 1.2.4.4
   TPP + H+ + 4MOP => CO2 + 3-Methyl-1-hydroxybutyl-TPP  (cytosol)
   Genes: (XP_027290743.1 or XP_003500031.2 or XP_027290742.1 or XP_035310124.1 or XP_027290744.1 or XP_035292779.1 or XP_027290741.1) and XP_016835829.2

12. 3-methylbutanoyl-CoA:enzyme N6-(dihydrolipoyl)lysine S-(3-methylbutanoyl)transferase (rxn06586_c0), EC 2.3.1.168
   Dihydrolipoamide + Isovaleryl-CoA <=> CoA + S-(3-Methylbutanoyl)-dihydrolipoamide-E  (cytosol)
   Genes: XP_027241627.1

13. (S)-2-methylbutanoyl-CoA:enzyme N6-(dihydrolipoyl)lysine S-(2-methylbutanoyl)transferase (rxn06335_c0), EC 2.3.1.168
   Dihydrolipoamide + 2-Methylbutyryl-CoA <=> CoA + S-(2-Methylbutanoyl)-dihydrolipoamide-E  (cytosol)
   Genes: XP_027241627.1

14. (S)-3-Hydroxy-3-methylglutaryl-CoA hydro-lyase (trans-3-methylglutaconyl-CoA-forming) (rxn01504_c0), EC 4.2.1.18
   HMG-CoA <=> H2O + 3-Methylglutaconyl-CoA  (cytosol)
   Genes: XP_035315560.1

15. L-Isoleucine:2-oxoglutarate aminotransferase (rxn01575_c0), EC 2.6.1.42
   2-Oxoglutarate + L-Isoleucine <=> L-Glutamate + 3MOP  (cytosol)
   Genes: XP_035315870.1 or XP_007631745.1 or XP_007631751.1 or XP_035315869.1

16. L-Valine:2-oxoglutarate aminotransferase (rxn00903_c0), EC 2.6.1.42, 2.6.1.6
   2-Oxoglutarate + L-Valine <=> L-Glutamate + 3-Methyl-2-oxobutanoate  (cytosol)
   Genes: XP_035315870.1 or XP_007631745.1 or XP_007631751.1 or XP_035315869.1

17. L-Leucine:2-oxoglutarate aminotransferase (rxn00806_c0), EC 2.6.1.42, 2.6.1.6, 2.6.1.67
   2-Oxoglutarate + L-Leucine <=> L-Glutamate + 4MOP  (cytosol)
   Genes: XP_035315870.1 or XP_007631745.1 or XP_007631751.1 or XP_035315869.1

18. (S)-3-Hydroxyisobutyryl-CoA hydro-lyase (rxn02949_c0), EC 4.2.1.17
   H2O + Methacrylyl-CoA <=> (S)-3-Hydroxyisobutyryl-CoA  (cytosol)
   Genes: XP_007611087.1 or XP_003515014.2 or XP_003496445.1 or XP_035293052.1 or XP_003504267.1

19. (S)-3-Hydroxyisobutyryl-CoA hydrolase (rxn03433_c0), EC 3.1.2.4
   H2O + (S)-3-Hydroxyisobutyryl-CoA => CoA + H+ + 3-Hydroxyisobutyrate  (cytosol)
   Genes: XP_035293553.1 or XP_003514109.2

20. (2S,3S)-3-Hydroxy-2-methylbutanoyl-CoA hydro-liase (rxn02934_c0), EC 4.2.1.17
   2-methyl-3-hydroxy-butyryl-CoA <=> H2O + Tiglyl-CoA  (cytosol)
   Genes: XP_007611087.1 or XP_003515014.2 or XP_003496445.1 or XP_035293052.1 or XP_003504267.1

21. 3-Methylbutanoyl-CoA:(acceptor) 2,3-oxidoreductase (rxn02866_c0), EC 1.3.8.4, 1.3.99.10, 1.3.99.3
   FADH2 + Dimethylacryloyl-CoA => FAD + H+ + Isovaleryl-CoA  (cytosol)
   Genes: XP_027240400.1

22. (R)-Methylmalonyl-CoA CoA-carbonylmutase (rxn00602_c0), EC 5.4.99.2
   L-methylmalonyl-CoA <=> Succinyl-CoA  (cytosol)
   Genes: XP_007649471.1 or XP_007649470.1 or XP_007649469.1

23. 3-Methylcrotonoyl-CoA:carbon-dioxide ligase (ADP-forming) (rxn02889_c0), EC 6.4.1.4
   ATP + H2CO3 + Dimethylacryloyl-CoA => ADP + Phosphate + H+ + 3-Methylglutaconyl-CoA  (cytosol)
   Genes: XP_003511073.4 or XP_003503729.1

Genes: XP_027290743.1, XP_003500031.2, XP_027290742.1, XP_035310124.1, XP_027290744.1, XP_035292779.1, XP_027290741.1, XP_016835829.2, XP_035293553.1, XP_003514109.2, XP_003509136.1, XP_027297017.1, XP_007647885.1, XP_016831415.1, XP_003504267.1, XP_027241627.1, XP_035315560.1, XP_035315870.1, XP_007631745.1, XP_007631751.1, XP_035315869.1, XP_007611087.1, XP_003515014.2, XP_003496445.1, XP_035293052.1, XP_007644340.1, XP_003505719.1, XP_027240400.1, XP_007649471.1, XP_007649470.1, XP_007649469.1, XP_003511073.4, XP_003503729.1, XP_003505876.2, XP_003497068.1, XP_003496559.1, XP_035313932.1, XP_027294785.1